# C-type lectin receptor signaling pathway - Tinamus guttatus (white-throated tinamou)
KEGG pathway tgt04625
Organism: Tinamus guttatus (white-throated tinamou) (Eukaryotes > Animals > Birds > Palaeognathae)
Projected from a reference pathway through KEGG orthologs, so not all of it need apply to this organism.
Only part of this genome's gene assignments is listed here.
Class: Organismal Systems > Immune system

Interactions and regulation (reference wiring, genes placed by orthology):
LSP1 indirectly activates HRAS group (HRAS, KRAS, NRAS, MRAS, RRAS2) by phosphorylation.
HRAS group activates RAF1.
Calcium cation activates CALM2/CALML4/CALM1.
CALM2/CALML4/CALM1 activates PPP3CA group (PPP3CA, PPP3CB, PPP3CC, PPP3R1).
PPP3CA group activates NFATC1/NFATC2/NFATC3 by dephosphorylation.
NFATC1/NFATC2/NFATC3 induces expression of IL10, EGR3 and PTGS2.
FCER1G binds SYK.
SYK activates CARD9.
CARD9 binds BCL10.
BCL10 binds MALT1/104574517 [MALT1]/104580192 [MALT1].
CBLB inhibits SYK by ubiquitination.
SYK activates PLCG2.
SYK binds PTPN11/104569270 [PTPN11].
SYK indirectly activates MAP3K14 by phosphorylation.
PLCG2 activates D-myo-Inositol 1,4,5-trisphosphate and Diacylglycerol.
D-myo-Inositol 1,4,5-trisphosphate activates ITPR1/ITPR3.
MAP3K14 activates CHUK by phosphorylation.
CHUK activates NFKB2 by phosphorylation.
PRKCD activates MAPK1.
PRKCD activates CARD9 by phosphorylation.
MAPK1 indirectly activates Hydrogen peroxide/Hydroxyl radical.
The complex of CARD9 + BCL10 + MALT1/104574517 [MALT1]/104580192 [MALT1] activates CHUK/IKBKB, MAPK13 group (MAPK13, MAPK14, MAPK11, MAPK12), MAPK9/MAPK8/MAPK10 and MAPK1.
MAPK1 activates JUN by phosphorylation.
MAPK9/MAPK8/MAPK10 activates JUN by phosphorylation.
MAPK13 group activates JUN by phosphorylation.
CHUK/IKBKB phosphorylates NFKBIA.
NFKBIA dissociates from NFKB1.
The complex of CARD9 + BCL10 + MALT1/104574517 [MALT1]/104580192 [MALT1] activates 104577131 [CASP8]/104577132 [CASP8], CHUK/IKBKB, MAPK13 group, MAPK9/MAPK8/MAPK10 and MAPK1.
CHUK/IKBKB phosphorylates NFKBIA.
NFKBIA dissociates from NFKB1.
JUN induces expression of IL12A/IL12B.
NFKB1 induces expression of IL12A/IL12B and IL10.
LSP1 binds ARHGEF12.
LSP1 indirectly activates SRC.
ARHGEF12 activates HRAS group and RHOA.
RHOA indirectly activates PAK1.
PAK1 activates RAF1 by phosphorylation.
RAF1 binds KSR1 and PLK3.
SRC activates RAF1 by phosphorylation.
MAPKAPK2 activates LSP1 by phosphorylation.
LSP1 binds IKBKE and CYLD/104580374 [CYLD].
IKBKE activates STAT1 by phosphorylation.
IKBKE inhibits CYLD/104580374 [CYLD] by phosphorylation.
NFKB1 induces expression of IL10 and IL12A/IL12B.
STAT1 induces expression of IL17D.
Mycobacterial trehalose dimycolate activates CLEC4A.
CLEC4A binds FCER1G.
D-Mannose activates CLEC4A.
The complex of CARD9 + BCL10 + MALT1/104574517 [MALT1]/104580192 [MALT1] activates CHUK/IKBKB.
The complex of CARD9 + BCL10 + MALT1/104574517 [MALT1]/104580192 [MALT1] indirectly activates PIK3CA group (PIK3CA, PIK3CD, PIK3CB, PIK3R3, PIK3R1, PIK3R2).
PIK3CA group indirectly activates AKT3/AKT2/AKT1.
AKT3/AKT2/AKT1 activates MDM2 by phosphorylation.
CHUK/IKBKB phosphorylates NFKBIA.
NFKBIA dissociates from NFKB1.
MDM2 binds IRF1.
NFKB1 induces expression of IL10 and 104564365 [CCL17].
NFKB1 represses expression of IL12A/IL12B.
The complex of MDM2 + IRF1 represses expression of IL12A/IL12B.
The complex of CARD9 + BCL10 + MALT1/104574517 [MALT1]/104580192 [MALT1] activates CHUK/IKBKB.
NFKB1 induces expression of IL12A/IL12B.
NFATC1/NFATC2/NFATC3 induces expression of IL17D.

Genes:
PIK3CA (104568930): phosphatidylinositol 4,5-bisphosphate 3-kinase catalytic subunit alpha isoform [K00922; EC 2.7.1.153]
PIK3CD (104569264): LOW QUALITY PROTEIN: phosphatidylinositol 4,5-bisphosphate 3-kinase catalytic subunit delta isoform [K00922; EC 2.7.1.153]
PIK3CB (104575706): phosphatidylinositol 4,5-bisphosphate 3-kinase catalytic subunit beta isoform [K00922; EC 2.7.1.153]
104575689: caspase-1-like [K01370; EC 3.4.22.36]
CALM2 (104565518): calmodulin [K02183]
CALML4 (104566685): calmodulin-like protein 4 [K02183]
CALM1 (104575136): LOW QUALITY PROTEIN: calmodulin [K02183]
NFKB1 (104570079): nuclear factor NF-kappa-B p105 subunit [K02580]
PIK3R3 (104574053): phosphoinositide-3-kinase regulatory subunit alpha/beta/delta [K02649]
PIK3R1 (104575770): phosphoinositide-3-kinase regulatory subunit alpha/beta/delta [K02649]
PIK3R2 (104577735): phosphoinositide-3-kinase regulatory subunit alpha/beta/delta [K02649]
HRAS (104575482): GTPase HRas [K02833]
PPP3CA (104567004): serine/threonine-protein phosphatase 2B catalytic subunit alpha isoform [K04348; EC 3.1.3.16]
PPP3CB (104577463): serine/threonine-protein phosphatase 2B catalytic subunit beta isoform isoform X1 [K04348; EC 3.1.3.16]
PPP3CC (104581026): serine/threonine-protein phosphatase 2B catalytic subunit gamma isoform isoform X1 [K04348; EC 3.1.3.16]
RAF1 (104565167): RAF proto-oncogene serine/threonine-protein kinase isoform X1 [K04366; EC 2.7.11.1]
MAPK1 (104573487): LOW QUALITY PROTEIN: mitogen-activated protein kinase 1 [K04371; EC 2.7.11.24]
104577131: LOW QUALITY PROTEIN: caspase-8-like [K04398; EC 3.4.22.61]
104577132: caspase-8-like [K04398; EC 3.4.22.61]
PAK1 (104565503): serine/threonine-protein kinase PAK 1 [K04409; EC 2.7.11.1]
MAPK9 (104567755): mitogen-activated protein kinase 9 isoform X1 [K04440; EC 2.7.11.24]
MAPK8 (104573205): mitogen-activated protein kinase 8 isoform X1 [K04440; EC 2.7.11.24]
MAPK10 (104573426): mitogen-activated protein kinase 10 [K04440; EC 2.7.11.24]
MAPK13 (104564316): mitogen-activated protein kinase 13-like [K04441; EC 2.7.11.24]
MAPK14 (104564324): mitogen-activated protein kinase 14 [K04441; EC 2.7.11.24]
MAPK11 (104580471): mitogen-activated protein kinase 11 [K04441; EC 2.7.11.24]
MAPK12 (104580476): mitogen-activated protein kinase 12 [K04441; EC 2.7.11.24]
MAPKAPK2 (104573365): MAP kinase-activated protein kinase 2 [K04443; EC 2.7.11.1]
NFATC1 (104567036): nuclear factor of activated T-cells, cytoplasmic 1 isoform X1 [K04446]
JUN (104568780): transcription factor AP-1 [K04448]
AKT3 (104569750): RAC-gamma serine/threonine-protein kinase isoform X1 [K04456; EC 2.7.11.1]
AKT2 (104572761): RAC-beta serine/threonine-protein kinase [K04456; EC 2.7.11.1]
AKT1 (104579774): RAC-alpha serine/threonine-protein kinase [K04456; EC 2.7.11.1]
MAP3K14 (104578577): mitogen-activated protein kinase kinase kinase 14 [K04466; EC 2.7.11.25]
CHUK (104567814): inhibitor of nuclear factor kappa-B kinase subunit alpha [K04467; EC 2.7.11.10]
NFKB2 (104573060): LOW QUALITY PROTEIN: nuclear factor NF-kappa-B p100 subunit [K04469]
RHOA (104576711): transforming protein RhoA [K04513]
NFKBIA (104574504): NF-kappa-B inhibitor alpha [K04734]
ITPR1 (104575057): inositol 1,4,5-triphosphate receptor type 1 [K04958]
ITPR3 (104566631): inositol 1,4,5-triphosphate receptor type 3 [K04960]
IL12A (104581103): interleukin 12A [K05406]
IL12B (104578175): interleukin 12B [K05425]
IL10 (104573139): interleukin 10 [K05443]
IL17D (104576274): interleukin 17D [K05492]
SRC (104568541): proto-oncogene tyrosine-protein kinase Src [K05704; EC 2.7.10.2]
SYK (104580463): tyrosine-protein kinase SYK [K05855; EC 2.7.10.2]
PLCG2 (104567312): LOW QUALITY PROTEIN: 1-phosphatidylinositol 4,5-bisphosphate phosphodiesterase gamma-2 [K05859; EC 3.1.4.11]
PRKCD (104565251): protein kinase C delta type [K06068; EC 2.7.11.13]
PPP3R1 (104568256): serine/threonine-protein phosphatase 2B regulatory subunit [K06268]
MDM2 (104574440): E3 ubiquitin-protein ligase Mdm2 isoform X1 [K06643; EC 2.3.2.27]
IKBKB (104566044): inhibitor of nuclear factor kappa-B kinase subunit beta [K07209; EC 2.7.11.10]
IKBKE (104566456): inhibitor of nuclear factor kappa-B kinase subunit epsilon [K07211; EC 2.7.11.10]
104569270: tyrosine-protein phosphatase non-receptor type 11-like isoform X1 [K07293; EC 3.1.3.48]
PTPN11 (104570011): tyrosine-protein phosphatase non-receptor type 11 [K07293; EC 3.1.3.48]
BCL10 (104575639): B-cell CLL/lymphoma 10 [K07368]
MALT1 (104571647): mucosa-associated lymphoid tissue lymphoma translocation protein 1 [K07369; EC 3.4.22.-]
104574517: LOW QUALITY PROTEIN: mucosa-associated lymphoid tissue lymphoma translocation protein 1-like [K07369; EC 3.4.22.-]
104580192: mucosa-associated lymphoid tissue lymphoma translocation protein 1-like [K07369; EC 3.4.22.-]
ARHGEF12 (104568305): Rho guanine nucleotide exchange factor 12 [K07532]
KRAS (104570791): GTPase KRas [K07827]
NRAS (104573975): GTPase NRas [K07828]
RRAS2 (104576331): ras-related protein R-Ras2 [K07830]
MRAS (104571247): Ras-related protein M-Ras [K07831]
FCER1G (104566792): high affinity immunoglobulin epsilon receptor subunit gamma [K07983]
CYLD (104568033): LOW QUALITY PROTEIN: ubiquitin carboxyl-terminal hydrolase CYLD-like [K08601; EC 3.4.19.12]
104580374: ubiquitin carboxyl-terminal hydrolase CYLD-like [K08601; EC 3.4.19.12]
PLK3 (104575734): serine/threonine-protein kinase PLK3 [K08862; EC 2.7.11.21]
IRF1 (104565916): interferon regulatory factor 1 [K09444]
CLEC4A (104579764): C-type lectin domain family 4 member E [K10059]
STAT1 (104565536): signal transducer and activator of transcription 1-alpha/beta [K11220]
PTGS2 (104568282): prostaglandin G/H synthase 2 [K11987; EC 1.14.99.1]
EGR3 (104566272): early growth response protein 3 [K12497]
CARD9 (104575203): caspase recruitment domain-containing protein 9 [K12794]
LSP1 (104570704): lymphocyte-specific protein 1 [K14957]
KSR1 (104580608): kinase suppressor of Ras 1 [K14958]
NFATC2 (104572247): nuclear factor of activated T-cells, cytoplasmic 2 [K17332]
NFATC3 (104574431): nuclear factor of activated T-cells, cytoplasmic 3 [K17333]
104564365: C-C motif chemokine 17 [K21083]
CBLB (104566991): E3 ubiquitin-protein ligase CBL-B [K22517; EC 2.3.2.27]
